One subsystem of Gut microbiome atlas model msp_1146, a genome-scale metabolic model of unclassified Clostridiales 1 (metagenomic species pangenome msp_1146): 3 reactions.
The model file names no subsystems; reactions are grouped by the subsystem or pathway that their identifiers have in BiGG, VMH, KEGG or MetaCyc, so a group may be only a fragment of its pathway.

1. Selenomethionine methanethiol-lyase (deaminating), EC 4.4.1.11
   H2O + Selenomethionine ⇌ NH3 + 2-Oxobutyrate + Methaneselenol  (cytosol)

2. Selenocystathionine L-homocysteine-lyase (deaminating), EC 4.4.1.8
   H2O + Selenocystathionine → NH3 + Pyruvate + Selenohomocysteine  (cytosol)

3. Hydrogen selenide:NADP+ oxidoreductase, EC 1.8.1.-
   3 NADPH + 3 H+ + Selenite → 3 H2O + 3 NADP + Selenide  (cytosol)

Subsystem: Selenocompound metabolism